KBase model GCF_000015205.1: Porphyrin and chlorophyll metabolism
Organism: Pyrobaculum islandicum DSM 4184
23 reactions and 13 genes.
The model file names no subsystems; reactions are grouped by the subsystem or pathway that their identifiers have in BiGG, VMH, KEGG or MetaCyc, so a group may be only a fragment of its pathway.

reaction | equation | compartment | EC | gene rule | PMID
ATP:cob(I)yrinic acid-a,c-diamide Cobeta-adenosyltransferase | ATP + H+ + Cob(I)yrinate diamide <-> Triphosphate + Adenosyl cobyrinate diamide | cytosol | 2.5.1.17 | PISL_RS07045 | -
ATP:cobinamide Cobeta-adenosyltransferase | ATP + H+ + Cobinamide <-> Triphosphate + Adenosyl cobinamide | cytosol | 2.5.1.17 | PISL_RS07045 | -
adenosylcobinamide amidohydrolase | 1-Aminopropan-2-ol + Adenosylcobyric acid <-> H2O + Adenosyl cobinamide | cytosol | 3.5.1.90 | cbiS | -
adenosylcobyric acid:(R)-1-aminopropan-2-ol ligase (ADP-forming) | ATP + 1-Aminopropan-2-ol + Adenosylcobyric acid <-> ADP + Phosphate + H+ + Adenosyl cobinamide | cytosol | 6.3.1.10 | PISL_RS07040 | -
Adenosyl cobinamide kinase | ATP + Adenosyl cobinamide -> ADP + H+ + Adenosyl cobinamide phosphate | cytosol | 2.7.1.156 | - | -
adenosylcobyric acid:(R)-1-aminopropan-2-yl phosphate ligase | ATP + (R)-1-Aminopropan-2-yl phosphate + Adenosylcobyric acid <-> ADP + Phosphate + H+ + Adenosyl cobinamide phosphate | cytosol | 6.3.1.10 | PISL_RS07040 | -
Adenosyl cobinamide phosphate guanyltransferase | GTP + Adenosyl cobinamide phosphate -> PPi + H+ + Adenosylcobinamide-GDP | cytosol | 2.7.7.62 | - | -
Adenosylcobalamin 5'-phosphate synthase | alpha-Ribazole + Adenosylcobinamide-GDP <-> H+ + GMP + Calomide | cytosol | 2.7.8.26 | PISL_RS07035 | -
5-aminolevulinate hydro-lyase (adding 5-aminolevulinate and cyclizing; porphobilinogen-forming) | 2 5-Aminolevulinate -> 2 H2O + H+ + Porphobilinogen | cytosol | 4.2.1.24 | hemB | -
porphobilinogen:(4-[2-carboxyethyl]-3-[carboxymethyl]pyrrol-2-yl)methyltransferase (hydrolysing) | H2O + 4 Porphobilinogen -> 4 NH3 + Hydroxymethylbilane | cytosol | 2.5.1.61, 4.3.1.8 | hemC | -
Hydroxymethylbilane hydro-lyase(cyclizing) | Hydroxymethylbilane <-> H2O + UroporphyrinogenIII | cytosol | 4.2.1.75 | PISL_RS00610 | -
Uroporphyrinogen-III carboxy-lyase | 4 H+ + UroporphyrinogenIII -> 4 CO2 + CoproporphyrinogenIII | cytosol | 4.1.1.37 | - | -
L-threonine-O-3-phosphate carboxy-lyase | H+ + L-Threonine phosphate -> CO2 + (R)-1-Aminopropan-2-yl phosphate | cytosol | 4.1.1.81 | PISL_RS07030 | -
(S)-4-Amino-5-oxopentanoate 4,5-aminomutase | 5-Aminolevulinate <-> L-Glutamate1-semialdehyde | cytosol | 5.4.3.8 | hemL | -
L-glutamate-semialdehyde: NADP+ oxidoreductase(L-glutamyl-tRNA(Glu)-forming) | NADPH + H+ + L-Glutamyl-tRNA-Glu <-> NADP + L-Glutamate1-semialdehyde + tRNA-Glu | cytosol | 1.2.1.70 | PISL_RS00505 | -
L-Glutamate:tRNA(Glu) ligase (AMP-forming) | ATP + L-Glutamate + tRNA-Glu -> PPi + AMP + H+ + L-Glutamyl-tRNA-Glu | cytosol | 6.1.1.17, 6.1.1.24 | PISL_RS01900 | -
Nicotinate-nucleotide:dimethylbenzimidazole phospho-D-ribosyltransferase | Nicotinate ribonucleotide + Dimethylbenzimidazole <-> H+ + Niacin + alpha-Ribazole 5'-phosphate | cytosol | 2.4.2.21 | cobT | -
alpha-ribazole 5-phosphate phosphatase | H2O + alpha-Ribazole 5'-phosphate -> Phosphate + alpha-Ribazole | cytosol | 3.1.3.73 | - | -
Protoporphyrinogen-IX:oxygen oxidoreductase | 3 O2 + 2 ProtoporphyrinogenIX -> 6 H2O + 2 Protoporphyrin | cytosol | 1.3.3.4 | - | -
protoheme ferro-lyase (protoporphyrin-forming) | Protoporphyrin + Fe2+ -> Heme + 2 H+ | cytosol | 4.99.1.1 | - | -
protoheme IX farnesyltransferase | H2O + Heme + Farnesyldiphosphate <-> PPi + H+ + hemeO | cytosol | 2.5.1.- | cyoE | -
S-Adenosyl-L-methionine:uroporphyrin-III C-methyltransferase | NAD + Precorrin 2 -> NADH + 2 H+ + Sirohydrochlorin | cytosol | 1.3.1.76 | - | -
S-Adenosyl-L-methionine:uroporphyrin-III C-methyltransferase | Sirohydrochlorin + Fe2+ -> 2 H+ + Siroheme | cytosol | 4.99.1.4 | - | -